Sulfate assimilation in Tachuris rubrigastra

Class: Sulfur metabolism. Proteins placed by automatic annotation (unreviewed entries).

Other members. Genes: Papss1 (TACRUB_R01640, A0A7K4W0Q3), Papss2 (TACRUB_R04614, A0A7K4W2Y9)
